# Secondary metabolism > terpenoids > carotenoid biosynthesis > apocarotenoids > class-CCD4 carotenoid cleavage dioxygenase

Organism: Brassica napus
Source: MapMan bin assignment (PLAZA 5.0)

Genes assigned to this bin (3):
- A01p11130
- A08p14220
- C01p13170

Identifier: 9.1.6.3.2
Parent bin: Secondary metabolism > terpenoids > carotenoid biosynthesis > apocarotenoids
